# Glycosylphosphatidylinositol (GPI)-anchor biosynthesis - Mastomys coucha (southern multimammate mouse)
KEGG pathway mcoc00563
Organism: Mastomys coucha (southern multimammate mouse) (Eukaryotes > Animals > Mammals > Rodents)
Derived from the reference map by orthology, which does not show that the pathway is active here.
Class: Metabolism > Glycan biosynthesis and metabolism

Cell surface proteins can be attached to the cell membrane via the glycolipid structure called glycosylphosphatidylinositol (GPI) anchor. Hundreds of GPI-anchored proteins have been identified in many eukaryotes ranging from protozoa and fungi to mammals. All protein-linked GPI anchors share a common core structure, characterized by the substructure Man (a1-4) GlcN (a1-6) myo-inositol-1P-lipid. Biosynthesis of GPI anchors proceeds in three stages: (i) preassembly of a GPI precursor in the ER membrane, (ii) attachment of the GPI to the C-terminus of a newly synthesized protein in the lumen of the ER, and (iii) lipid remodeling and/or carbohydrate side-chain modifications in the ER and the Golgi. Defects of GPI anchor biosynthesis gene result in a genetic disorder, paroxysmal nocturnal hemoglobinuria.

[GPI-anchor biosynthesis, core oligosaccharide (module M00065, complete in this genome)]
Step 1: 1-Phosphatidyl-D-myo-inositol => (GlcNAc)1 (Ino-P)1. UDP-N-acetyl-D-glucosamine + 1-Phosphatidyl-D-myo-inositol <=> UDP + G00143 (R05916, EC 2.4.1.198). Catalysed by phosphatidylinositol N-acetylglucosaminyltransferase subunit A: Piga (116100661); phosphatidylinositol N-acetylglucosaminyltransferase subunit H: Pigh (116079791); phosphatidylinositol N-acetylglucosaminyltransferase subunit C: Pigc (116102480); phosphatidylinositol N-acetylglucosaminyltransferase subunit Q: Pigq (116077757); phosphatidylinositol N-acetylglucosaminyltransferase subunit P: Pigp (116086169); dolichol phosphate-mannose biosynthesis regulatory protein: Dpm2 (116090005); phosphatidylinositol N-acetylglucosaminyltransferase subunit Y: Pigy (116072060).
Step 2: (GlcNAc)1 (Ino-P)1 => (GlcN)1 (Ino-P)1. G00143 + H2O <=> G00144 + Acetate (R05917, EC 3.5.1.89). Catalysed by N-acetylglucosaminylphosphatidylinositol deacetylase: Pigl (116077207).
Step 3: (GlcN)1 (Ino-P)1 => (GlcN)1 (Ino(acyl)-P)1. G00144 + Palmitoyl-CoA <=> G00145 + CoA (R05918, EC 2.3.-.-). Catalysed by glucosaminylphosphatidylinositol acyltransferase: Pigw (116076929).
Step 4: (GlcN)1 (Ino(acyl)-P)1 => (GlcN)1 (Ino(acyl)-P)1 (Man)1. Dolichyl phosphate D-mannose + G00145 <=> Dolichyl phosphate + G00146 (R05919, EC 2.4.1.-). Catalysed by GPI mannosyltransferase 1 subunit M: Pigm (116103716); GPI mannosyltransferase 1 subunit X: Pigx (116085810).
Step 5: (GlcN)1 (Ino(acyl)-P)1 (Man)1 <=> (GlcN)1 (Ino(acyl)-P)1 (Man)2. G00146 + Dolichyl phosphate D-mannose <=> G13128 + Dolichyl phosphate (R12350, EC 2.4.1.-). Catalysed by GPI mannosyltransferase 2: Pigv (116096795).
Step 6: (GlcN)1 (Ino(acyl)-P)1 (Man)2 <=> (GlcN)1 (Ino(acyl)-P)1 (Man)2 (EtN)1 (P)1. G13128 + Phosphatidylethanolamine <=> G00148 + 1,2-Diacyl-sn-glycerol (R12351, EC 2.7.-.-). Catalysed by GPI ethanolamine phosphate transferase 1: Pign (116097137).
Step 7: (GlcN)1 (Ino(acyl)-P)1 (Man)2 (EtN)1 (P)1 => (GlcN)1 (Ino(acyl)-P)1 (Man)3 (EtN)1 (P)1. Dolichyl phosphate D-mannose + G00148 <=> Dolichyl phosphate + G00149 (R05922, EC 2.4.1.-). Catalysed by GPI mannosyltransferase 3: Pigb (116071927).
Step 8: (GlcN)1 (Ino(acyl)-P)1 (Man)3 (EtN)1 (P)1 => (GlcN)1 (Ino(acyl)-P)1 (Man)3 (EtN)2 (P)2. Phosphatidylethanolamine + G00149 <=> 1,2-Diacyl-sn-glycerol + G13044 (R08107, EC 2.7.-.-). Catalysed by GPI ethanolamine phosphate transferase 2/3 subunit F: Pigf (116080780); GPI ethanolamine phosphate transferase 3 subunit O: Pigo (116095879).
Step 9: (GlcN)1 (Ino(acyl)-P)1 (Man)3 (EtN)2 (P)2 => (GlcN)1 (Ino(acyl)-P)1 (Man)3 (EtN)3 (P)3. Phosphatidylethanolamine + G13044 <=> 1,2-Diacyl-sn-glycerol + G13152 (R12702, EC 2.7.-.-). Catalysed by GPI ethanolamine phosphate transferase 2/3 subunit F: Pigf; ethanolamine phosphate transferase 2 subunit G: Pigg (116068090).

[GPI-anchor remodeling (module M00983, complete in this genome)]
Step 1: C22970 => C22971. C22970 + H2O <=> C22971 + Hexadecanoic acid (R13398, EC 3.-.-.-). Catalysed by GPI inositol-deacylase: Pgap1 (116088426).
Step 2: C22971 => C22963. C22971 + H2O <=> C22963 + Ethanolamine phosphate (R13399, EC 3.1.-.-). Catalysed by ethanolamine phosphate phosphodiesterase: Mppe1 (116087293).
Step 3: C22963 => C22964. C22963 + H2O <=> C22964 + Unsaturated fatty acid (R13394, EC 3.1.1.-). Catalysed by post-GPI attachment to proteins factor 3: Pgap3 (116078407).
Step 4: C22964 => C22965. C22964 + Stearoyl-CoA <=> C22965 + CoA (R13396, EC 2.3.1.-). Catalysed by post-GPI attachment to proteins factor 2: Pgap2 (116102691).

[Further reactions]
(GlcN)1 (Ino-P)1 => 6-(alpha-D-glucosaminyl)-1D-myo-inositol. G00144 + H2O <=> 6-(alpha-D-glucosaminyl)-1D-myo-inositol + Phosphatidate (R06623, EC 3.1.4.50). Catalysed by glycosylphosphatidylinositol phospholipase D: Gpld1 (116081596).
(GlcN)1 (Ino(acyl)-P)1 (Man)4 (EtN)1 (P)1 + Phosphatidylethanolamine => (GlcN)1 (Ino(acyl)-P)1 (Man)4 (EtN)2 (P)2. Phosphatidylethanolamine + G00140 <=> 1,2-Diacyl-sn-glycerol + G00141 (R05923, EC 2.7.-.-). Catalysed by GPI ethanolamine phosphate transferase 2/3 subunit F: Pigf; GPI ethanolamine phosphate transferase 3 subunit O: Pigo.
(GlcN)1 (Ino(acyl)-P)1 (Man)4 (EtN)2 (P)2 + Phosphatidylethanolamine => (GlcN)1 (Ino(acyl)-P)1 (Man)4 (EtN)3 (P)3. Phosphatidylethanolamine + G00141 <=> 1,2-Diacyl-sn-glycerol + G00151 (R05924, EC 2.7.-.-). Catalysed by GPI ethanolamine phosphate transferase 2/3 subunit F: Pigf; ethanolamine phosphate transferase 2 subunit G: Pigg.
C22972 => Hexadecanoic acid + C22966. C22972 + H2O <=> C22966 + Hexadecanoic acid (R12687, EC 3.-.-.-). Catalysed by GPI inositol-deacylase: Pgap1.
C22966 => C22967. C22966 + H2O <=> C22967 + Unsaturated fatty acid (R13395, EC 3.1.1.-). Catalysed by post-GPI attachment to proteins factor 3: Pgap3.
(GlcN)1 (Man)3 (EtN)2 (P)2 (protein)1 (Ino-P)1 => (GalNAc)1 (GlcN)1 (Man)3 (EtN)2 (P)2 (protein)1 (Ino-P)1. UDP-N-acetyl-D-galactosamine + G13046 <=> UDP + G13350 (R13390). Catalysed by post-GPI attachment to proteins factor 4: Pgap4 (116096009).
(GalNAc)1 (GlcN)1 (Man)3 (EtN)2 (P)2 (protein)1 (Ino-P)1 => (Gal)1 (GalNAc)1 (GlcN)1 (Man)3 (EtN)2 (P)2 (protein)1 (Ino-P)1. UDP-D-galactose + G13350 <=> UDP + G13351 (R13391, EC 2.4.1.62). Catalysed by ganglioside galactosyltransferase: B3galt4 (116074540).

[Other genes on the map]
Gpaa1 (116074562): glycosylphosphatidylinositol anchor attachment 1 protein [K05289]
Pigs (116078172): GPI transamidase component PIG-S [K05291]
Pigu (116091230): phosphatidylinositol glycan anchor biosynthesis class U protein isoform X1 [K05293]
Pigt (116091366): GPI transamidase component PIG-T isoform X1 [K05292]
Pigk (116093956): GPI-anchor transamidase [K05290]

[Compounds on the reference map, across all species]
Palmitoyl-CoA; Hexadecanoic acid; Ethanolamine phosphate; Phosphatidylethanolamine; Stearoyl-CoA; 1-Phosphatidyl-D-myo-inositol; Cerotoyl-CoA; C22963; C22964; C22965; C22966; C22967; C22968; C22970; C22971; C22972; (GlcN)1 (Ino(acyl)-P)1 (Man)4 (EtN)1 (P)1; (GlcN)1 (Ino(acyl)-P)1 (Man)4 (EtN)2 (P)2; (GlcN)1 (Ino(acyl)-P)1 (Man)4 (EtN)3 (P)3 (protein)1; (GlcNAc)1 (Ino-P)1; (GlcN)1 (Ino-P)1; (GlcN)1 (Ino(acyl)-P)1; (GlcN)1 (Ino(acyl)-P)1 (Man)1; (GlcN)1 (Ino(acyl)-P)1 (Man)2 (EtN)1 (P)1; (GlcN)1 (Ino(acyl)-P)1 (Man)3 (EtN)1 (P)1; (GlcN)1 (Ino(acyl)-P)1 (Man)4 (EtN)3 (P)3; UDP-N-acetyl-D-glucosamine; Dolichyl phosphate D-mannose; 6-(alpha-D-glucosaminyl)-1D-myo-inositol; (GlcN)1 (Ino(acyl)-P)1 (Man)3 (EtN)2 (P)2; (GlcN)1 (Man)3 (EtN)2 (P)2 (protein)1 (Ino-P)1; (GlcN)1 (Ino(acyl)-P)1 (Man)2; (GlcN)1 (Ino(acyl)-P)1 (Man)3 (EtN)3 (P)3 (protein)1; (GlcN)1 (Man)3 (EtN)3 (P)3 (protein)1 (Ino-P)1; (GlcN)1 (Ino(acyl)-P)1 (Man)3 (EtN)3 (P)3; (GalNAc)1 (GlcN)1 (Man)3 (EtN)2 (P)2 (protein)1 (Ino-P)1; (Gal)1 (GalNAc)1 (GlcN)1 (Man)3 (EtN)2 (P)2 (protein)1 (Ino-P)1; (Gal)1 (GalNAc)1 (GlcN)1 (Man)3 (Neu5Ac)1 (EtN)2 (P)2 (protein)1 (Ino-P)1; (GlcN)1 (Man)4 (EtN)3 (P)3 (protein)1 (Ino-P)1; (GlcN)1 (Man)4 (EtN)3 (P)3 (protein)1 (Cer)1 (Ino-P)1; (GlcN)1 (Man)4 (EtN)2 (P)2 (protein)1 (Cer)1 (Ino-P)1; (GlcN)1 (Man)4 (EtN)1 (P)1 (protein)1 (Cer)1 (Ino-P)1; (GlcN)1 (Man)5 (EtN)1 (P)1 (protein)1 (Cer)1 (Ino-P)1; (GlcN)1 (Man)4 (EtN)2 (P)2 (protein)1 (Ino-P)1; (GlcN)1 (Man)4 (EtN)1 (P)1 (protein)1 (Ino-P)1

[Modules complete in this genome]
GPI-anchor biosynthesis, core oligosaccharide (M00065)
GPI-anchor remodeling (M00983)

[Related pathways]
N-Glycan biosynthesis; Glycerophospholipid metabolism
